Adenosylcobalamin biosynthesis in Candidatus Cloacimonas acidaminivorans str. Evry

Class: Cofactor biosynthesis. Proteins placed by automatic annotation (unreviewed entries).

Sub-pathway: adenosylcobalamin from cob(II)yrinate a,c-diamide
Step 2 of 7: corrinoid adenosyltransferase (EC 2.5.1.17). Genes: CLOAM0340 (B0VG27)
  2 cob(II)alamin + reduced [electron-transfer flavoprotein] + 2 ATP = 2 adenosylcob(III)alamin + 2 triphosphate + oxidized [electron-transfer flavoprotein] + 3 H(+) [RHEA:28671]
  2 cob(II)yrinate a,c diamide + reduced [electron-transfer flavoprotein] + 2 ATP = 2 adenosylcob(III)yrinate a,c-diamide + 2 triphosphate + oxidized [electron-transfer flavoprotein] + 3 H(+) [RHEA:11528]
